D-glucarate degradation in Bordetella genomosp. 13

Class: Carbohydrate acid metabolism. Proteins placed by automatic annotation (unreviewed entries).

Sub-pathway: 2,5-dioxopentanoate from D-glucarate
Step 1 of 2: glucarate dehydratase (EC 4.2.1.40). Genes: CAL15_17105 (A0A1W6ZFB2)
  D-glucarate = 5-dehydro-4-deoxy-D-glucarate + H2O [RHEA:14573]
Step 2 of 2: 5-dehydro-4-deoxyglucarate dehydratase (EC 4.2.1.41). Genes: CAL15_04365 (A0A1W6Z8V1)
  5-dehydro-4-deoxy-D-glucarate + H(+) = 2,5-dioxopentanoate + CO2 + H2O [RHEA:24608]
